UDP-alpha-D-glucuronate biosynthesis in Jatropha curcas

Class: Nucleotide-sugar biosynthesis. Proteins placed by automatic annotation (unreviewed entries).

Sub-pathway: UDP-alpha-D-glucuronate from UDP-alpha-D-glucose
Step 1 of 1: UDP-glucose 6-dehydrogenase (EC 1.1.1.22). Genes: JCGZ_19921 (A0A067JTN4), JCGZ_11696 (A0A067KGE2), JCGZ_15692 (A0A067L9W9)
  UDP-alpha-D-glucose + 2 NAD(+) + H2O = UDP-alpha-D-glucuronate + 2 NADH + 3 H(+) [RHEA:23596]
